One subsystem of EMBL GEMs Pseudomonas rhizosphaerae DSM 16299, a genome-scale metabolic model of Pseudomonas rhizosphaerae DSM 16299: 4 reactions and 8 genes.
The model file names no subsystems; reactions are grouped by the subsystem or pathway that their identifiers have in BiGG, VMH, KEGG or MetaCyc, so a group may be only a fragment of its pathway.

1. Glycolate oxidase, EC 1.1.3.15
   Glycolate + O2 → Glyoxylate + Hydrogen peroxide  (cytosol)
   Genes: WP_084139723.1 or (WP_043193147.1 and WP_043193148.1 and WP_043193149.1)

2. Glyoxylate oxidase
   Glyoxylate + H2O + Nicotinamide adenine dinucleotide → 2 H+ + Nicotinamide adenine dinucleotide - reduced + Oxalate  (cytosol)
   Genes: WP_043185163.1 or WP_043190198.1

3. Glyoxylate dehydrogenase, EC 1.2.3.5
   Glyoxylate + H2O + O2 → H+ + Hydrogen peroxide + Oxalate  (cytosol)
   Genes: WP_043190541.1

4. Glycine oxidase, EC 1.4.3.19, 1.4.3.3
   Glycine + H2O + O2 → Glyoxylate + Hydrogen peroxide + Ammonium  (cytosol)
   Genes: WP_043192819.1

Subsystem: Glyoxylate and dicarboxylate metabolism